MapMan bin: Cell wall organisation > pectin > homogalacturonan
Species: Chenopodium quinoa
Database: MapMan bin assignment (PLAZA 5.0)
Identifier: 21.3.1
Parent bin: Cell wall organisation > pectin
Child terms with annotated genes: Cell wall organisation > pectin > homogalacturonan > biosynthesis (8); Cell wall organisation > pectin > homogalacturonan > modification and degradation (90)

Cell wall organisation > pectin > homogalacturonan > biosynthesis (8):
- AUR62030893
- AUR62033387
- LOC110714624 (polygalacturonate 4-alpha-galacturonosyltransferase-like)
- AUR62004041
- LOC110731737 (probable methyltransferase PMT13)
- LOC110713918 (probable methyltransferase PMT13)
- LOC110685780 (uncharacterized protein At3g49720-like)
- LOC110740018 (uncharacterized protein At3g49720-like)

Cell wall organisation > pectin > homogalacturonan > modification and degradation (90):
AUR62000027, AUR62000382, AUR62000735, AUR62000736, AUR62001073, AUR62001403, AUR62002073, AUR62003605, AUR62005229, AUR62005230, AUR62006737, AUR62007652, AUR62010881, AUR62011305, AUR62011697, AUR62012761, AUR62014476, AUR62015521, AUR62015667, AUR62016212, AUR62017916, AUR62019198, AUR62019396, AUR62021394, AUR62021896,
AUR62025329, AUR62025614, AUR62026837, AUR62026970, AUR62028186, AUR62028188, AUR62028190, AUR62028314, AUR62028332, AUR62029610, AUR62029976, AUR62034444, AUR62034524, AUR62034826, AUR62035937, AUR62037620, AUR62040563, AUR62040647, AUR62041364, AUR62042415, AUR62043373, AUR62043502, LOC110682932, LOC110689086, LOC110689127,
LOC110689380, LOC110689819, LOC110689849, LOC110689933, LOC110697508, LOC110703708, LOC110704913, LOC110705977, LOC110706854, LOC110706964, LOC110714224, LOC110714498, LOC110715795, LOC110715904, LOC110716091, LOC110717665, LOC110717786, LOC110718139, LOC110718315, LOC110721028, LOC110721121, LOC110721332, LOC110721475, LOC110721848, LOC110721850,
LOC110723234, LOC110724544, LOC110727924, LOC110727925, LOC110728445, LOC110728671, LOC110732893, LOC110732894, LOC110734182, LOC110734816, LOC110734974, LOC110735040, LOC110735481, LOC110735535, LOC110738201
